Organism: Haloplanus aerogenes. Proteins placed by automatic annotation (unreviewed entries).

Sub-pathway: 2-amino-4-hydroxy-6-hydroxymethyl-7,8-dihydropteridine diphosphate from 7,8-dihydroneopterin triphosphate
Step 3 of 4: dihydroneopterin aldolase (EC 4.1.2.25). Genes: mptD (DU502_17435, A0A3M0CX37)
  7,8-dihydroneopterin = 6-hydroxymethyl-7,8-dihydropterin + glycolaldehyde [RHEA:10540]
Step 4 of 4: 2-amino-4-hydroxy-6-hydroxymethyldihydropteridine diphosphokinase (EC 2.7.6.3). Genes: mptE (DU502_08400, A0A3M0DSL4)
  6-hydroxymethyl-7,8-dihydropterin + ATP = (7,8-dihydropterin-6-yl)methyl diphosphate + AMP + H(+) [RHEA:11412]

Pathway: tetrahydrofolate biosynthesis (cofactor biosynthesis) in Haloplanus aerogenes.
